EMBL GEMs Chromohalobacter salexigens DSM 3043: Glycine and Serine Metabolism
Organism: Chromohalobacter salexigens DSM 3043
8 reactions and 11 genes.
The model file names no subsystems; reactions are grouped by the subsystem or pathway that their identifiers have in BiGG, VMH, KEGG or MetaCyc, so a group may be only a fragment of its pathway.

1. D-serine dehydrogenase (DSERDHr)
   NADP+ + D-Serine <=> 2-Aminomalonate semialdehyde + H+ + NADPH  (cytosol)
   Genes: CSAL_RS13585 [WP_011507977_1]

2. L-serine dehydrogenase (LSERDHr), EC 1.1.1.276
   NADP+ + L-Serine <=> 2-Aminomalonate semialdehyde + H+ + NADPH  (cytosol)
   Genes: CSAL_RS13585 [WP_011507977_1]

3. Phosphoglycerate dehydrogenase (PGCD), EC 1.1.1.95
   3-Phospho-D-glycerate + NAD+ => 3-Phosphohydroxypyruvate + H+ + NADH  (cytosol)
   Genes: serA [WP_011505406_1] or CSAL_RS08970 [WP_011507068_1]

4. Phosphoserine transaminase (PSERT), EC 2.6.1.52
   3-Phosphohydroxypyruvate + L-Glutamate => 2-Oxoglutarate + O-Phospho-L-serine  (cytosol)
   Genes: serC [WP_035412352_1]

5. Phosphoserine phosphatase (L-serine) (PSP_L), EC 3.1.3.3
   H2O + O-Phospho-L-serine => Phosphate + L-Serine  (cytosol)
   Genes: serB [WP_011507835_1] or CSAL_RS13060 [WP_011507871_1] or yrfG [WP_011507953_1]

6. Glycine hydroxymethyltransferase, reversible (GHMT2r), EC 2.1.2.1
   L-Serine + 5,6,7,8-Tetrahydrofolate <=> Glycine + H2O + 5,10-Methylenetetrahydrofolate  (cytosol)
   Genes: glyA [WP_011507910_1]

7. Glycine C-acetyltransferase (GLYAT), EC 2.3.1.37
   Acetyl-CoA + Glycine <=> L-2-Amino-3-oxobutanoate + CoA  (cytosol)
   Genes: bioF [WP_011506468_1]

8. L-serine deaminase (SERD_L), EC 4.3.1.19
   L-Serine => Ammonium + Pyruvate  (cytosol)
   Genes: WP_011505628.1 or WP_011506285.1